Organism: Clostridium cadaveris. Proteins placed by automatic annotation (unreviewed entries).

Sub-pathway: indole and pyruvate from L-tryptophan
Step 1 of 1: tryptophanase (EC 4.1.99.1). Genes: tnaA (SAMN04487885_103215, A0A1I2JWJ3)
  L-tryptophan + H2O = indole + pyruvate + NH4(+) [RHEA:19553]

Pathway: L-tryptophan degradation via pyruvate pathway (amino-acid degradation) in Clostridium cadaveris.
